EMBL GEMs Lentzea kentuckyensis NRRL B 24416: Valine, leucine and isoleucine degradation
Organism: Lentzea kentuckyensis NRRL B 24416
5 reactions and 4 genes.
The model file names no subsystems; reactions are grouped by the subsystem or pathway that their identifiers have in BiGG, VMH, KEGG or MetaCyc, so a group may be only a fragment of its pathway.

- H2O + 2-Methylprop-2-enoyl-CoA -> (S)-3-Hydroxyisobutyryl-CoA in the cytosol. 3-hydroxyacyl-CoA dehydratase (3-hydroxyisobutyryl-CoA) (mitochondria) (EC 4.2.1.17), no gene assigned.
- H2O + Trans-2-Methylbut-2-enoyl-CoA <-> (S)-3-Hydroxy-2-methylbutyryl-CoA in the cytosol. 2 Methylprop 2 enoyl CoA  2 Methylbut 2 enoyl CoA (EC 4.2.1.17), encoded by WP_086660643.1 or WP_086665092.1.
- NAD+ + (S)-3-Hydroxy-2-methylbutyryl-CoA <-> H+ + NADH + 2-Methyl-3-acetoacetyl-CoA in the cytosol. 3 hydroxyacyl CoA dehydrogenase  2 Methylacetoacetyl CoA (EC 1.1.1.35), no gene assigned.
- CoA + 2-Methyl-3-acetoacetyl-CoA -> Acetyl-CoA + Propanoyl-CoA in the cytosol. 2-Methylacetyl-CoA thiolase (EC 2.3.1.9), encoded by WP_086662310.1 or WP_086662848.1.
- (S)-3-Methyl-2-oxopentanoate + CoA + NAD+ -> CO2 + NADH + 2-Methylbutanoyl-CoA in the cytosol. 2-oxoisovalerate dehydrogenase (acylating; 3-methyl-2-oxopentanoate) (EC 1.2.1.25), no gene assigned.